EMBL GEMs Trichodesmium erythraeum IMS101: Fatty acid activation
Organism: Trichodesmium erythraeum IMS101
6 reactions and 3 genes.
The model file names no subsystems; reactions are grouped by the subsystem or pathway that their identifiers have in BiGG, VMH, KEGG or MetaCyc, so a group may be only a fragment of its pathway.

1. Fatty acid  CoA ligase  hexadecanoate (FACOAL160), EC 6.2.1.3
   ATP + Coenzyme A + Hexadecanoate (n-C16:0) => AMP + Palmitoyl-CoA (n-C16:0CoA) + Diphosphate  (cytosol)
   Genes: WP_011611596.1 or WP_011611715.1 or WP_011613194.1

2. Fatty acid  CoA ligase  hexadecenoate (FACOAL161)
   ATP + Coenzyme A + Hexadecenoate (n-C16:1) => AMP + Hexadecenoyl-CoA (n-C16:1CoA) + Diphosphate  (cytosol)
   Genes: WP_011611596.1 or WP_011613194.1

3. Fatty acid  CoA ligase  octadecanoate (FACOAL180), EC 6.2.1.3
   ATP + Coenzyme A + Octadecanoate (n-C18:0) => AMP + Diphosphate + Stearoyl-CoA (n-C18:0CoA)  (cytosol)
   Genes: WP_011611596.1

4. Fatty acid  CoA ligase  octadecenoate (FACOAL181)
   ATP + Coenzyme A + Octadecenoate (n-C18:1) => AMP + Octadecenoyl-CoA (n-C18:1CoA) + Diphosphate  (cytosol)
   Genes: WP_011611596.1 or WP_011613194.1

5. Fatty-acid--CoA ligase (FACOAL200)
   ATP + Coenzyme A + Arachidic acid => AMP + Diphosphate + Arachidyl coenzyme A  (cytosol)
   Genes: WP_011611596.1

6. Fatty-acid--CoA ligase (octanoate) (FACOAL80), EC 6.2.1.3
   ATP + Coenzyme A + Octanoate (n-C8:0) => AMP + Octanoyl-CoA (n-C8:0CoA) + Diphosphate  (cytosol)
   Genes: WP_011611596.1 or WP_011611715.1